Aromatic Compound degradation in Syntrophomonas palmitatica JCM 14374
Subsystem of EMBL GEMs Syntrophomonas palmitatica JCM 14374, a genome-scale metabolic model of Syntrophomonas palmitatica JCM 14374. It holds 3 reactions.
The model file names no subsystems; reactions are grouped by the subsystem or pathway that their identifiers have in BiGG, VMH, KEGG or MetaCyc, so a group may be only a fragment of its pathway.

1. P-cresol transport vis diffusion (extra-organism to periplasm)
   P-Cresol [periplasm] <-> P-Cresol [extracellular space]

2. P-cresol methylhydroxylase (membrane bound, enzyme)
   H2O + P-Cresol + 2 Periplasmic cytochromes c type oxidized -> 2 H+ + 4-Hydroxy-benzyl alcohol + 2 Periplasmic cytochromes c type - reduced  (periplasm)

3. VNDH 2, EC 1.2.1.64
   H2O + NAD+ + 4-Hydroxybenzaldehyde -> 4-Hydroxybenzoate + 2 H+ + NADH  (cytosol)